Organism: Rattus norvegicus (translated from human by orthology)
Evidence: text mining, prediction, high-throughput screens or automatic expansion of pathway diagrams; not curated as such by hand

Text-mined or predicted regulation:
1. Transcription factors without a cited paper, each regulates transcription of [this gene product]: A0A8I5ZMQ8, A6KC47, Esr1, Ets1, Fos, Zfp263 [PAZAR, DoRothEA confidence D]; Etv1, Zfx [ReMap, DoRothEA confidence D]

Target: Zfp496
Identifier: F1LVS9